A KEGG organism pathway
Organism: Pseudomonas allii To-1 (Prokaryotes > Bacteria > other Gammaproteobacteria > Pseudomonadales)
The steps and any description are KEGG's general ones. This genome's genes are matched to them by orthology.
Only part of this genome's gene assignments is listed here.

Reactions:
  4-Chlorocatechol => 3-Chloro-cis,cis-muconate. 4-Chlorocatechol + Oxygen <=> 3-Chloro-cis,cis-muconate (R04258, EC 1.13.11.1). Catalysed by catechol 1,2-dioxygenase: catA (PALTO1_50120).
  Tetrachlorocatechol => Tetrachloro-cis,cis-muconate. Tetrachlorocatechol + Oxygen <=> Tetrachloro-cis,cis-muconate (R09134, EC 1.13.11.1). Catalysed by catechol 1,2-dioxygenase: catA.

This pathway is Chlorocyclohexane and chlorobenzene degradation - Pseudomonas allii To-1.
KEGG pathway pdal00361
Class: Metabolism > Xenobiotics biodegradation and metabolism
